5-methoxycarbonylmethyl-2-thiouridine-tRNA biosynthesis in Striga asiatica

Class: tRNA modification. Proteins placed by automatic annotation (unreviewed entries).

Member: molybdopterin-synthase adenylyltransferase (EC 2.7.7.80); molybdopterin synthase sulfurtransferase (EC 2.8.1.11). Genes: MOCS3 (STAS_35153, A0A5A7RJD2)
  [molybdopterin-synthase sulfur-carrier protein]-C-terminal Gly-Gly + ATP + H(+) = [molybdopterin-synthase sulfur-carrier protein]-C-terminal Gly-Gly-AMP + diphosphate [RHEA:43616]
  [molybdopterin-synthase sulfur-carrier protein]-C-terminal Gly-Gly-AMP + S-sulfanyl-L-cysteinyl-[cysteine desulfurase] + AH2 = [molybdopterin-synthase sulfur-carrier protein]-C-terminal-Gly-aminoethanethioate + L-cysteinyl-[cysteine desulfurase] + A + AMP + 2 H(+) [RHEA:48612]
Member: molybdopterin synthase sulfurtransferase (EC 2.8.1.11); molybdopterin-synthase adenylyltransferase (EC 2.7.7.80). Genes: MOCS3 (STAS_32163, A0A5A7RDT8)
  [molybdopterin-synthase sulfur-carrier protein]-C-terminal Gly-Gly-AMP + S-sulfanyl-L-cysteinyl-[cysteine desulfurase] + AH2 = [molybdopterin-synthase sulfur-carrier protein]-C-terminal-Gly-aminoethanethioate + L-cysteinyl-[cysteine desulfurase] + A + AMP + 2 H(+) [RHEA:48612]
  [molybdopterin-synthase sulfur-carrier protein]-C-terminal Gly-Gly + ATP + H(+) = [molybdopterin-synthase sulfur-carrier protein]-C-terminal Gly-Gly-AMP + diphosphate [RHEA:43616]
Other members. Genes: STAS_08845 (A0A5A7PJG8), NCS6 (STAS_10190, A0A5A7PMX1), STAS_11960 (A0A5A7PT24), STAS_14194 (A0A5A7PY33), STAS_19441 (A0A5A7QBK1), STAS_24190 (A0A5A7QPI9), STAS_25171 (A0A5A7QS15), STAS_28659 (A0A5A7R3H1), STAS_29962 (A0A5A7R4V1)
